A KEGG organism pathway
Organism: Parasalinivibrio latis (Prokaryotes > Bacteria > other Gammaproteobacteria > Parasalinivibrio)
Genes are placed on KEGG's reference pathway by orthology. The organism may not use every step.
Only part of this genome's gene assignments is listed here.

Genes:
* metH (NF212_15495): 5-methyltetrahydrofolate--homocysteine methyltransferase [K00548; EC 2.1.1.13]

Name of this pathway: Cobalamin transport and metabolism - Parasalinivibrio latis
KEGG pathway plas04980
Class: Organismal Systems > Digestive system
